C5-Branched dibasic acid metabolism - Hyphomicrobium nitrativorans
KEGG pathway hni00660
Organism: Hyphomicrobium nitrativorans (Prokaryotes > Bacteria > Alphaproteobacteria > Hyphomicrobium)
Derived from the reference map by orthology, which does not show that the pathway is active here.
Class: Metabolism > Carbohydrate metabolism

[Isoleucine biosynthesis, pyruvate => 2-oxobutanoate (module M00535, partly present)]
Step 1: Pyruvate => (R)-2-Methylmalate. Reaction R07399. No gene is listed for this step.
Step 2: (R)-2-Methylmalate <=> 2-Methylmaleate. (R)-2-Methylmalate <=> 2-Methylmaleate + H2O (R03896, EC 4.2.1.35). Catalysed by 3-isopropylmalate/(R)-2-methylmalate dehydratase large subunit: W911_05660; 3-isopropylmalate/(R)-2-methylmalate dehydratase small subunit: W911_05680.
Step 3: 2-Methylmaleate <=> D-erythro-3-Methylmalate. 2-Methylmaleate + H2O <=> D-erythro-3-Methylmalate (R03898, EC 4.2.1.35). Catalysed by 3-isopropylmalate/(R)-2-methylmalate dehydratase large subunit: W911_05660; 3-isopropylmalate/(R)-2-methylmalate dehydratase small subunit: W911_05680.
Step 4: D-erythro-3-Methylmalate <=> 2-Oxobutanoate. 2-Oxobutanoate + CO2 + NADH + H+ <=> D-erythro-3-Methylmalate + NAD+ (R00994, EC 1.1.1.85). Catalysed by 3-isopropylmalate dehydrogenase: W911_01955.

[Further reactions]
* Pyruvate => (S)-2-Acetolactate. (S)-2-Acetolactate + CO2 <=> 2 Pyruvate (R00226, EC 2.2.1.6). Catalysed by acetolactate synthase I/II/III large subunit: W911_13480, W911_13635; acetolactate synthase I/III small subunit: W911_13470.
* Propanoyl-CoA + Glyoxylate <=> L-erythro-3-Methylmalyl-CoA (R00934, EC 4.1.3.24). Catalysed by malyl-CoA/(S)-citramalyl-CoA lyase: W911_10365, W911_15805.
* L-erythro-3-Methylmalyl-CoA <=> 2-Methylfumaryl-CoA. L-erythro-3-Methylmalyl-CoA <=> 2-Methylfumaryl-CoA + H2O (R05076, EC 4.2.1.148). Catalysed by 2-methylfumaryl-CoA hydratase: W911_01750.
* Itaconate <=> Itaconyl-CoA. ATP + Itaconate + CoA <=> ADP + Orthophosphate + Itaconyl-CoA (R02404, EC 6.2.1.5). Catalysed by succinyl-CoA synthetase alpha subunit: W911_02295; succinyl-CoA synthetase beta subunit: sucC (W911_02290).
* (3S)-Citramalyl-CoA <=> Pyruvate. (3S)-Citramalyl-CoA <=> Acetyl-CoA + Pyruvate (R00237, EC 4.1.3.25). Catalysed by malyl-CoA/(S)-citramalyl-CoA lyase: W911_10365, W911_15805.
